SRR22360836_bin.4 (ParkinsonLab/Chicken_microbiome): poly(3-O-beta-D-glucopyranosyl-N-acetylgalactosamine 1-phosphate) wall teichoic acid biosynthesis
Organism: Massilicoli timonensis
4 reactions and 2 genes.
The model file names no subsystems; reactions are grouped by the subsystem or pathway that their identifiers have in BiGG, VMH, KEGG or MetaCyc, so a group may be only a fragment of its pathway.

1. UDP-N-acetyl-D-glucosamine 2-epimerase (rxn00292_c0), EC 5.1.3.14
   H2O + UDP-N-acetylglucosamine -> UDP + N-Acetyl-D-mannosamine  (cytosol)
   Genes: k141_47060_1936_827

2. UDP-N-acetyl-D-glucosamine 2-epimerase (rxn00297_c0), EC 5.1.3.14
   UDP-N-acetylglucosamine <-> UDP-N-acetyl-D-mannosamine  (cytosol)
   Genes: k141_47060_1936_827

3. N-acetyl-D-mannosamine N-acetylmannosaminohydrolase (rxn01953_c0), EC 5.1.3.14
   H2O + UDP-N-acetyl-D-mannosamine -> UDP + N-Acetyl-D-mannosamine  (cytosol)
   Genes: k141_47060_1936_827

4. UDP-N-acetyl-D-glucosamine:undecaprenyl-phosphate N-acetyl-D-glucosamine phosphotransferase (rxn08040_c0), EC 2.7.8.33
   UDP-N-acetylglucosamine + Undecaprenylphosphate <-> UMP + Undecaprenyl diphospho N-acetyl-glucosamine  (cytosol)
   Genes: k141_30063_753_1814

Genes: k141_47060_1936_827, k141_30063_753_1814